Protein lipoylation via exogenous pathway in Dactylellina haptotyla CBS 200.50

Class: Protein modification. Proteins placed by automatic annotation (unreviewed entries).

Other members. Genes: H072_3713 (S8BSC8)
